One subsystem of EMBL GEMs Proteiniphilum saccharofermentans, a genome-scale metabolic model of Proteiniphilum saccharofermentans: 3 reactions and 2 genes.
The model file names no subsystems; reactions are grouped by the subsystem or pathway that their identifiers have in BiGG, VMH, KEGG or MetaCyc, so a group may be only a fragment of its pathway.

1. D Fructose 1 phosphate D glyceraldehyde 3 phosphate lyase, EC 4.1.2.13
   D-Fructose 1-phosphate <=> Dihydroxyacetone phosphate + D-Glyceraldehyde  (cytosol)
   Genes: WP_076931596.1

2. Mannose 1 phosphate guanylyltransferase, EC 2.7.7.13
   GTP + H+ + D-Mannose 1-phosphate => GDP-D-mannose + Diphosphate  (cytosol)
   Genes: WP_076931617.1

3. D sorbitol dehydrogenase  D fructose producing, EC 1.1.1.15
   NAD+ + D-Sorbitol => D-Fructose + H+ + NADH  (cytosol)

Subsystem: Fructose and mannose metabolism